Pitalicum (Penicillium-GEMs): tRNA methylation (yeast)
Organism: Penicillium italicum
9 reactions and 10 genes.
The model file names no subsystems; reactions are grouped by the subsystem or pathway that their identifiers have in BiGG, VMH, KEGG or MetaCyc, so a group may be only a fragment of its pathway.

reaction | equation | compartment | EC | gene rule | PMID
no name ENZRXN-21790 | S-adenosyl-L-methionine + guanine37 in tRNAPhe → an N1-methylguanine37 in tRNAPhe + H+ + S-adenosyl-L-homocysteine | CCO-CYTOSOL | - | KGO69957.1 | -
no name ENZRXN-19195 | a guanine26 in tRNA + S-adenosyl-L-methionine → S-adenosyl-L-homocysteine + H+ + an N2-methylguanine26 in tRNA | CCO-CYTOSOL | - | KGO76688.1 | -
no name ENZRXN-19193 | an N2-methylguanine26 in tRNA + S-adenosyl-L-methionine → S-adenosyl-L-homocysteine + H+ + an N2dimethylguanine26 in tRNA | CCO-CYTOSOL | - | KGO76688.1 | -
no name ENZRXN-18375 | a guanosine34 in tRNA + S-adenosyl-L-methionine → a 2'-O-methylguanosine34 in tRNA + H+ + S-adenosyl-L-homocysteine | CCO-CYTOSOL | - | KGO74519.1 | -
no name ENZRXN-19323 | S-adenosyl-L-methionine + an adenine58 in tRNA → an N1-methyladenine58 in tRNA + H+ + S-adenosyl-L-homocysteine | CCO-CYTOSOL | - | (KGO76196.1) and (KGO65303.1) | -
no name ENZRXN-19192 | a guanine10 in tRNA + S-adenosyl-L-methionine → H+ + S-adenosyl-L-homocysteine + an N2-methylguanine10 in tRNA | CCO-CYTOSOL | - | (KGO76674.1) and (KGO78539.1) | -
no name ENZRXN-18376 | S-adenosyl-L-methionine + a cytosine34 in tRNA precursor → H+ + S-adenosyl-L-homocysteine + a 5 methylcytosine34 in tRNA precursor | CCO-CYTOSOL | - | KGO76628.1 | -
no name ENZRXN-19188 | a uridine44 in tRNAser + S-adenosyl-L-methionine → S-adenosyl-L-homocysteine + H+ + a 2'-O-methyluridine44 in tRNAser | CCO-CYTOSOL | - | KGO68140.1 | -
no name RXN-11581 | a guanosine2922 in 27S pre-rRNA + S-adenosyl-L-methionine → a 2-O-methylguanosine2922 in 27S pre-rRNA + S-adenosyl-L-homocysteine + H+ | CCO-CYTOSOL | - | KGO74316.1 | -

Genes: KGO69957.1, KGO76688.1, KGO74519.1, KGO76196.1, KGO65303.1, KGO76674.1, KGO78539.1, KGO76628.1, KGO68140.1, KGO74316.1